Organism: Malus domestica. Proteins placed by automatic annotation (unreviewed entries).

Sub-pathway: prephenate from chorismate
Step 1 of 1: chorismate mutase (EC 5.4.99.5). Genes: DVH24_037062 (A0A498HCT8), DVH24_007229 (A0A498HM15), DVH24_012768 (A0A498HS32), DVH24_040652 (A0A498IBY6), DVH24_020407 (A0A498JBA0)
  chorismate = prephenate [RHEA:13897]

Pathway: prephenate biosynthesis (metabolic intermediate biosynthesis) in Malus domestica.
